L-tryptophan biosynthesis in Tuber borchii

Class: Amino-acid biosynthesis. Proteins placed by automatic annotation (unreviewed entries).

Sub-pathway: L-tryptophan from chorismate
Step 4 of 5: indole-3-glycerol-phosphate synthase (EC 4.1.1.48); phosphoribosylanthranilate isomerase (EC 5.3.1.24); anthranilate synthase (EC 4.1.3.27). Genes: B9Z19DRAFT_966436 (A0A2T7A508)
  1-(2-carboxyphenylamino)-1-deoxy-D-ribulose 5-phosphate + H(+) = (1S,2R)-1-C-(indol-3-yl)glycerol 3-phosphate + CO2 + H2O [RHEA:23476]
  N-(5-phospho-beta-D-ribosyl)anthranilate = 1-(2-carboxyphenylamino)-1-deoxy-D-ribulose 5-phosphate [RHEA:21540]
  chorismate + L-glutamine = anthranilate + pyruvate + L-glutamate + H(+) [RHEA:21732]
Step 5 of 5: tryptophan synthase (EC 4.2.1.20). Genes: B9Z19DRAFT_1068421 (A0A2T6ZFG6), B9Z19DRAFT_1043881 (A0A2T6ZZT8)
  (1S,2R)-1-C-(indol-3-yl)glycerol 3-phosphate + L-serine = D-glyceraldehyde 3-phosphate + L-tryptophan + H2O [RHEA:10532]

Not placed at a step:
Other members. Genes: B9Z19DRAFT_1059482 (A0A2T6ZAU3)
